Amino sugar and nucleotide sugar metabolism - Porphyromonas endodontalis
KEGG pathway pend00520
Organism: Porphyromonas endodontalis (Prokaryotes > Bacteria > Bacteroidota > Porphyromonas)
Genes are placed on KEGG's reference pathway by orthology. The organism may not use every step.
Class: Metabolism > Glycan biosynthesis and metabolism

[GDP-Man biosynthesis, Fru-6P => GDP-Man (module M01000, complete in this genome)]
(1) D-Fructose 6-phosphate <=> D-Mannose 6-phosphate. D-Mannose 6-phosphate <=> D-Fructose 6-phosphate (R00772, EC 5.3.1.8). Catalysed by mannose-6-phosphate isomerase: LA319_02780.
(2) D-Mannose 6-phosphate <=> D-Mannose 1-phosphate (R01818, EC 5.4.2.8). Catalysed by phosphomannomutase: glmM (LA319_04805).
(3) D-Mannose 1-phosphate <=> GDP-mannose. GTP + D-Mannose 1-phosphate <=> Diphosphate + GDP-mannose (R00885, EC 2.7.7.13). Catalysed by mannose-1-phosphate guanylyltransferase: LA319_03890.

[UDP-MurNAc biosynthesis, Fru-6P => UDP-MurNAc (module M00995, partly present)]
(1) D-Fructose 6-phosphate => D-Glucosamine 6-phosphate. L-Glutamine + D-Fructose 6-phosphate <=> L-Glutamate + D-Glucosamine 6-phosphate (R00768, EC 2.6.1.16). Catalysed by glutamine---fructose-6-phosphate transaminase (isomerizing): glmS (LA319_01615).
(2) D-Glucosamine 6-phosphate <=> alpha-D-Glucosamine 1-phosphate. Reaction R02060. No gene is listed for this step.
(3) alpha-D-Glucosamine 1-phosphate => N-Acetyl-alpha-D-glucosamine 1-phosphate. Reaction R05332. No gene is listed for this step.
(4) N-Acetyl-alpha-D-glucosamine 1-phosphate => UDP-N-acetyl-alpha-D-glucosamine. Reaction R00416. No gene is listed for this step.
(5) UDP-N-acetyl-alpha-D-glucosamine => UDP-N-acetyl-3-(1-carboxyvinyl)-D-glucosamine. Phosphoenolpyruvate + UDP-N-acetyl-alpha-D-glucosamine <=> UDP-N-acetyl-3-(1-carboxyvinyl)-D-glucosamine + Orthophosphate (R00660, EC 2.5.1.7). Catalysed by UDP-N-acetylglucosamine 1-carboxyvinyltransferase: murA (LA319_07365).
(6) UDP-N-acetyl-3-(1-carboxyvinyl)-D-glucosamine => UDP-N-acetylmuramate. UDP-N-acetylmuramate + NAD+ <=> UDP-N-acetyl-3-(1-carboxyvinyl)-D-glucosamine + NADH + H+ (R03191, EC 1.3.1.98). Catalysed by UDP-N-acetylmuramate dehydrogenase: murB (LA319_05805). Alternatively: UDP-N-acetylmuramate + NADP+ <=> UDP-N-acetyl-3-(1-carboxyvinyl)-D-glucosamine + NADPH + H+ (R03192, EC 1.3.1.98). Catalysed by UDP-N-acetylmuramate dehydrogenase: murB.

[UDP-Glc biosynthesis, Glc => UDP-Glc (module M00549, partly present)]
(1) alpha-D-Glucose => alpha-D-Glucose 6-phosphate. ATP + alpha-D-Glucose <=> ADP + alpha-D-Glucose 6-phosphate (R01786, EC 2.7.1.2). Catalysed by glucokinase: LA319_07050.
(2) alpha-D-Glucose 6-phosphate <=> D-Glucose 1-phosphate. D-Glucose 1-phosphate <=> alpha-D-Glucose 6-phosphate (R00959, EC 5.4.2.2). Catalysed by phosphoglucomutase: LA319_05270.
(3) D-Glucose 1-phosphate <=> UDP-glucose. Reaction R00289. No gene is listed for this step.

[Further reactions]
  UDP-glucose => UDP-glucuronate. UDP-glucose + H2O + 2 NAD+ <=> UDP-glucuronate + 2 NADH + 2 H+ (R00286, EC 1.1.1.22). Catalysed by UDPglucose 6-dehydrogenase: LA319_01430.
  UDP-glucose <=> UDP-alpha-D-galactose (R00291, EC 5.1.3.2). Catalysed by UDP-glucose 4-epimerase: galE (LA319_07285).
  alpha-D-Glucose 6-phosphate <=> beta-D-Fructose 6-phosphate (R02740, EC 5.3.1.9). Catalysed by glucose-6-phosphate isomerase: LA319_07355.
  alpha-D-Glucose 6-phosphate <=> D-Fructose 6-phosphate (R13199, EC 5.3.1.9). Catalysed by glucose-6-phosphate isomerase: LA319_07355.
  GDP-L-fucose <=> GDP-4-dehydro-6-deoxy-D-mannose. GDP-L-fucose + NADP+ <=> GDP-4-dehydro-6-deoxy-D-mannose + NADPH + H+ (R05692, EC 1.1.1.271). Catalysed by GDP-L-fucose synthase: LA319_06570.

[Other genes on the map]
  LA319_05660: Gfo/Idh/MocA family oxidoreductase [K13016; EC 1.1.1.335]
  LA319_05670: DegT/DnrJ/EryC1/StrS family aminotransferase [K13017; EC 2.6.1.98]
  LA319_05665: acetyltransferase [K13018; EC 2.3.1.201]
  LA319_01425: nucleotide sugar dehydrogenase [K02474; EC 1.1.1.136, 1.1.1.-]
  gmd (LA319_06575): GDP-mannose 4,6-dehydratase [K01711; EC 4.2.1.47]

[Modules complete in this genome]
  GDP-Man biosynthesis, Fru-6P => GDP-Man (M01000)
